Starch and sucrose metabolism - Loigolactobacillus backii
KEGG pathway lbt00500
Organism: Loigolactobacillus backii (Prokaryotes > Bacteria > Bacilli > Loigolactobacillus)
Derived from the reference map by orthology, which does not show that the pathway is active here.
Class: Metabolism > Carbohydrate metabolism

Reactions
* D-Glucose 1-phosphate => UDP-glucose. UTP + D-Glucose 1-phosphate <=> Diphosphate + UDP-glucose (R00289, EC 2.7.7.9). Catalysed by UTP--glucose-1-phosphate uridylyltransferase: AYR52_07415, AYR52_02125.
* D-Glucose 1-phosphate <=> D-Glucose 6-phosphate (R08639, EC 5.4.2.2). Catalysed by phosphoglucomutase: AYR52_06680.
* D-Glucose => D-Glucose 6-phosphate. ATP + D-Glucose <=> ADP + D-Glucose 6-phosphate (R00299, EC 2.7.1.2). Catalysed by glucokinase: AYR52_03185.
* alpha,alpha-Trehalose => D-Glucose + beta-D-Glucose 1-phosphate. alpha,alpha-Trehalose + Orthophosphate <=> D-Glucose + beta-D-Glucose 1-phosphate (R02727, EC 2.4.1.64). Catalysed by alpha,alpha-trehalose phosphorylase: AYR52_10550.
* beta-D-Glucose 1-phosphate <=> D-Glucose 6-phosphate (R11310, EC 5.4.2.6). Catalysed by beta-phosphoglucomutase: AYR52_10540, AYR52_12195.
* D-Glucose 6-phosphate <=> D-Fructose 6-phosphate (R00771, EC 5.3.1.9). Catalysed by glucose-6-phosphate isomerase: pgi (AYR52_06260).
* Cellobiose => 6-Phospho-beta-D-glucosyl-(1,4)-D-glucose. Protein N(pi)-phospho-L-histidine + Cellobiose <=> Protein histidine + 6-Phospho-beta-D-glucosyl-(1,4)-D-glucose (R11172, EC 2.7.1.205). Catalysed by cellobiose PTS system EIIA component: AYR52_10665; cellobiose PTS system EIIC component: AYR52_00275.
* 6-Phospho-beta-D-glucosyl-(1,4)-D-glucose => D-Glucose 6-phosphate + D-Glucose. 6-Phospho-beta-D-glucosyl-(1,4)-D-glucose + H2O <=> D-Glucose + D-Glucose 6-phosphate (R00839, EC 3.2.1.86). Catalysed by 6-phospho-beta-glucosidase: AYR52_11170.
* Maltose => D-Glucose + beta-D-Glucose 1-phosphate. Maltose + Orthophosphate <=> D-Glucose + beta-D-Glucose 1-phosphate (R01555, EC 2.4.1.8). Catalysed by maltose phosphorylase: AYR52_12185.
* Dextran <=> Isomaltose (R11309, EC 3.2.1.11). Catalysed by dextranase: AYR52_06935.
